Pathway: D-Amino acid metabolism - Microbulbifer aggregans
KEGG pathway micc00470
Organism: Microbulbifer aggregans (Prokaryotes > Bacteria > other Gammaproteobacteria > Microbulbifer)
Derived from the reference map by orthology, which does not show that the pathway is active here.
Class: Metabolism > Metabolism of other amino acids

[Reactions]
* L-Alanine <=> D-Alanine (R00401, EC 5.1.1.1). Catalysed by alanine racemase: alr_2 (AUP74_02827), alr_1 (AUP74_01354).
* D-Alanine => D-Alanyl-D-alanine. ATP + 2 D-Alanine <=> ADP + Orthophosphate + D-Alanyl-D-alanine (R01150, EC 6.3.2.4). Catalysed by D-alanine-D-alanine ligase: ddlA (AUP74_00294).
* D-Glutamine => D-Glutamate. D-Glutamine + H2O <=> D-Glutamate + Ammonia (R01579, EC 3.5.1.2). Catalysed by glutaminase: glsA1 (AUP74_02696).
* D-Glutamate => UDP-N-acetylmuramoyl-L-alanyl-D-glutamate. ATP + UDP-N-acetylmuramoyl-L-alanine + D-Glutamate <=> ADP + Orthophosphate + UDP-N-acetylmuramoyl-L-alanyl-D-glutamate (R02783, EC 6.3.2.9). Catalysed by UDP-N-acetylmuramoylalanine--D-glutamate ligase: murD (AUP74_03372).
* N-Acetyl-D-glutamate <=> N-Acetyl-L-glutamate (R13097, EC 5.1.1.25). Catalysed by L-Ala-D/L-Glu epimerase / N-acetyl-D-glutamate racemase: AUP74_02819, ycjG (AUP74_03102).
* L-Glutamate <=> D-Glutamate (R00260, EC 5.1.1.3). Catalysed by glutamate racemase: murI (AUP74_02661).
* D-Cysteine => Pyruvate. D-Cysteine + H2O <=> Hydrogen sulfide + Ammonia + Pyruvate (R01874, EC 4.4.1.15). Catalysed by D-cysteine desulfhydrase: cuyA_2 (AUP74_02617).
* LL-2,6-Diaminoheptanedioate <=> meso-2,6-Diaminoheptanedioate (R02735, EC 5.1.1.7). Catalysed by diaminopimelate epimerase: dapF (AUP74_01104).
* meso-2,6-Diaminoheptanedioate => L-Lysine. meso-2,6-Diaminoheptanedioate <=> L-Lysine + CO2 (R00451, EC 4.1.1.20). Catalysed by diaminopimelate decarboxylase: lysA (AUP74_01105).
